Cholesterol biosynthesis II (via 24,25-dihydrolanosterol)

Organism: Manihot esculenta
Source: Plant Reactome R-MES-1119286; GO: obsolete cholesterol biosynthetic process via 24,25-dihydrolanosterol (GO:0033488)

Inferred computationally, by protein orthology, from the curated rice pathway; names of forms and residue numbers follow that pathway's proteins.

Parent pathway: Fatty acid and lipid metabolism

Steps, following the curated links (steps without a link are placed after those that make their inputs):

1. 4,4-dimethyl-5alpha-cholesta-8-en-3-beta-ol+O2+NAD(P)H->4alpha-hydroxymethyl-4beta-methyl-5alpha-cholesta-8-en-3beta-ol+H2O+NAD(P)+
Equation: 4,4-dimethyl-5alpha-cholesta-8-en-3-beta-ol + O2 + NAD(P)H → 4alpha-hydroxymethyl-4beta-methyl-5alpha-cholesta-8-en-3beta-ol + H2O + NAD(P)+
Location: cytosol
Catalyst: Homologues of fatty acid hydroxylase (LOC_OS11G48020.1), C-4 methylsterol oxidase activity (EC 1.14.18.9)
Where:
  NAD(P)H = any of NADH, NADPH
  NAD(P)+ = any of NAD+, NADP+
  Homologues of fatty acid hydroxylase (LOC_OS11G48020.1) = any of LOC110606641, LOC110619585
Leads to: step 2

2. 4alpha-hydroxymethyl-4beta-methyl-5alpha-cholesta-8-en-3beta-ol+O2+NAD(P)H->4alpha-formyl-4beta-methyl-5alpha-cholesta-8-en-3beta-ol+H2O+NAD(P)+
Equation: 4alpha-hydroxymethyl-4beta-methyl-5alpha-cholesta-8-en-3beta-ol + O2 + NAD(P)H → 4alpha-formyl-4beta-methyl-5alpha-cholesta-8-en-3beta-ol + H2O + NAD(P)+
Location: cytosol
Catalyst: Homologues of fatty acid hydroxylase (LOC_OS11G48020.1), C-4 methylsterol oxidase activity (EC 1.14.18.9)
Leads to: step 3

3. 4alpha-formyl-4beta-methyl-5alpha-cholesta-8-en-3beta-ol+O2+NAD(P)H->4alpha-carboxy-4beta-methyl-5alpha-cholesta-8-en-3beta-ol+H2O+NAD(P)+
Equation: 4alpha-formyl-4beta-methyl-5alpha-cholesta-8-en-3beta-ol + O2 + NAD(P)H → 4alpha-carboxy-4beta-methyl-5alpha-cholesta-8-en-3beta-ol + H2O + NAD(P)+
Location: cytosol
Catalyst: Homologues of fatty acid hydroxylase (LOC_OS11G48020.1), C-4 methylsterol oxidase activity (EC 1.14.18.9)

4. 4alpha-methyl-cholesta-8-enol+O2+NAD(P)H->4alpha-hydroxymethyl-5alpha-cholesta-8-en-3beta-ol+H2O+NAD(P)+
Equation: 4alpha-methyl-cholesta-8-enol + O2 + NAD(P)H → 4alpha-hydroxymethyl-5alpha-cholesta-8-en-3beta-ol + H2O + NAD(P)+
Location: cytosol
Catalyst: Homologues of fatty acid hydroxylase (LOC_OS11G48020.1), C-4 methylsterol oxidase activity (EC 1.14.18.9)
Leads to: step 5

5. 4alpha-hydroxymethyl-5alpha-cholesta-8-en-3beta-ol+O2+NAD(P)H->4alpha-formyl-5alpha-cholesta-8-en-3beta-ol+H2O+NAD(P)+
Equation: 4alpha-hydroxymethyl-5alpha-cholesta-8-en-3beta-ol + O2 + NAD(P)H → 4alpha-formyl-5alpha-cholesta-8-en-3beta-ol + H2O + NAD(P)+
Location: cytosol
Catalyst: Homologues of fatty acid hydroxylase (LOC_OS11G48020.1), C-4 methylsterol oxidase activity (EC 1.14.18.9)
Leads to: step 6

6. 4alpha-formyl-5alpha-cholesta-8-en-3beta-ol+O2+NAD(P)H->4alpha-carboxy-5alpha-cholesta-8-en-3beta-ol+H2O+NAD(P)+
Equation: 4alpha-formyl-5alpha-cholesta-8-en-3beta-ol + O2 + NAD(P)H → 4alpha-carboxy-5alpha-cholesta-8-en-3beta-ol + H2O + NAD(P)+
Location: cytosol
Catalyst: Homologues of fatty acid hydroxylase (LOC_OS11G48020.1), C-4 methylsterol oxidase activity (EC 1.14.18.9)

7. Farnesyl-diphosphate farnesyltransferase
Equation: FAPP → PPi + PSQPP
Location: cytosol
Catalyst: Homologues of squalene synthetase (LOC_OS07G10130.1), obsolete farnesyl-diphosphate farnesyltransferase activity (EC 2.5.1.21)
Where:
  FAPP = 2-trans,6-trans-farnesyl diphosphate(3-)
  PSQPP = presqualene diphosphate
  Homologues of squalene synthetase (LOC_OS07G10130.1) = any of LOC110612813, LOC110626763
Leads to: step 8

8. presqualene diphosphate+NAD(P)H->squalene+NAD(P)++diphosphate
Equation: PSQPP + NAD(P)H → SQNE + NAD(P)+ + PPi
Location: cytosol
Catalyst: Homologues of squalene synthetase (LOC_OS07G10130.1), obsolete farnesyl-diphosphate farnesyltransferase activity (EC 2.5.1.21)
Where:
  SQNE = squalene

9. zymostenol->lathosterol
Equation: ZSOL → lathosterol
Location: cytosol
Catalyst: LOC110627430, cholestenol delta-isomerase activity (EC 5.3.3.5)
Where:
  ZSOL = zymosterol
  lathosterol = 5alpha-cholest-7-en-3beta-ol

Members (5): LOC110606641, LOC110612813, LOC110619585, LOC110626763, LOC110627430